RNA processing > organelle machinery > post-transcriptional gene expression regulation > plastidial rRNA processing factor (SOT1)
Sequoiadendron giganteum, MapMan bin assignment (PLAZA 5.0)

Identifier: 16.11.5.8
Parent bin: RNA processing > organelle machinery > post-transcriptional gene expression regulation

Genes assigned to this bin (3):
- SEGI_06089
- SEGI_15901
- SEGI_18519
